MapMan bin: Lipid metabolism > lipid trafficking > endoplasmic reticulum-plastid lipid transfer > phospholipid transverse translocation > ALA-ALIS flippase complex > regulatory component ALIS
Species: Punica granatum
Database: MapMan bin assignment (PLAZA 5.0)
Identifier: 5.8.2.1.1.2
Parent bin: Lipid metabolism > lipid trafficking > endoplasmic reticulum-plastid lipid transfer > phospholipid transverse translocation > ALA-ALIS flippase complex

Genes assigned to this bin (3):
- PGR031G2184
- PGR031G3297
- PGR042G1465
